ecModel_batch (Yeast-Species-GEMs, ec_Saccharomyces_cerevisiae_GEM): Phosphonate and phosphinate metabolism
Organism: Saccharomyces cerevisiae S288C
50 reactions and 4 genes.

1. choline phosphate cytididyltransferase (No1)
   choline phosphate + CTP + H+ + 8.3417e-06 prot_P13259 -> CDP-choline + diphosphate  (cytoplasm)
   Genes: PCT1 [YGR202C]

2. phosphoethanolamine cytidyltransferase (No1)
   CTP + H+ + O-phosphoethanolamine + 0.00024155 prot_P33412 -> CDP-ethanolamine + diphosphate  (cytoplasm)
   Genes: ECT1 [YGR007W]

3. ethanolaminephosphotransferase (1-16:0, 2-16:1), ER membrane (arm)
   diglyceride (1-16:0, 2-16:1) + CDP-ethanolamine -> pmet_r_2520  (endoplasmic reticulum membrane)
   Genes: EPT1 [YHR123W] or CPT1 [YNL130C]

4. ethanolaminephosphotransferase (1-16:0, 2-16:1), ER membrane (No1)
   pmet_r_2520 [endoplasmic reticulum membrane] + 0.0046975 prot_P22140 [cytoplasm] -> H+ [endoplasmic reticulum membrane] + CMP [endoplasmic reticulum membrane] + phosphatidylethanolamine (1-16:0, 2-16:1) [endoplasmic reticulum membrane]
   Genes: EPT1 [YHR123W]

5. ethanolaminephosphotransferase (1-16:0, 2-16:1), ER membrane (No2)
   pmet_r_2520 [endoplasmic reticulum membrane] + 0.99562 prot_P17898 [cytoplasm] -> H+ [endoplasmic reticulum membrane] + CMP [endoplasmic reticulum membrane] + phosphatidylethanolamine (1-16:0, 2-16:1) [endoplasmic reticulum membrane]
   Genes: CPT1 [YNL130C]

6. ethanolaminephosphotransferase (1-16:1, 2-16:1), ER membrane (arm)
   diglyceride (1-16:1, 2-16:1) + CDP-ethanolamine -> pmet_r_2521  (endoplasmic reticulum membrane)
   Genes: EPT1 [YHR123W] or CPT1 [YNL130C]

7. ethanolaminephosphotransferase (1-16:1, 2-16:1), ER membrane (No1)
   0.0046975 prot_P22140 [cytoplasm] + pmet_r_2521 [endoplasmic reticulum membrane] -> H+ [endoplasmic reticulum membrane] + CMP [endoplasmic reticulum membrane] + phosphatidylethanolamine (1-16:1, 2-16:1) [endoplasmic reticulum membrane]
   Genes: EPT1 [YHR123W]

8. ethanolaminephosphotransferase (1-16:1, 2-16:1), ER membrane (No2)
   0.99562 prot_P17898 [cytoplasm] + pmet_r_2521 [endoplasmic reticulum membrane] -> H+ [endoplasmic reticulum membrane] + CMP [endoplasmic reticulum membrane] + phosphatidylethanolamine (1-16:1, 2-16:1) [endoplasmic reticulum membrane]
   Genes: CPT1 [YNL130C]

9. ethanolaminephosphotransferase (1-18:0, 2-16:1), ER membrane (arm)
   diglyceride (1-18:0, 2-16:1) + CDP-ethanolamine -> pmet_r_2522  (endoplasmic reticulum membrane)
   Genes: EPT1 [YHR123W] or CPT1 [YNL130C]

10. ethanolaminephosphotransferase (1-18:0, 2-16:1), ER membrane (No1)
   0.0046975 prot_P22140 [cytoplasm] + pmet_r_2522 [endoplasmic reticulum membrane] -> H+ [endoplasmic reticulum membrane] + CMP [endoplasmic reticulum membrane] + phosphatidylethanolamine (1-18:0, 2-16:1) [endoplasmic reticulum membrane]
   Genes: EPT1 [YHR123W]

11. ethanolaminephosphotransferase (1-18:0, 2-16:1), ER membrane (No2)
   0.99562 prot_P17898 [cytoplasm] + pmet_r_2522 [endoplasmic reticulum membrane] -> H+ [endoplasmic reticulum membrane] + CMP [endoplasmic reticulum membrane] + phosphatidylethanolamine (1-18:0, 2-16:1) [endoplasmic reticulum membrane]
   Genes: CPT1 [YNL130C]

12. ethanolaminephosphotransferase (1-18:1, 2-16:1), ER membrane (arm)
   diglyceride (1-18:1, 2-16:1) + CDP-ethanolamine -> pmet_r_2523  (endoplasmic reticulum membrane)
   Genes: EPT1 [YHR123W] or CPT1 [YNL130C]

13. ethanolaminephosphotransferase (1-18:1, 2-16:1), ER membrane (No1)
   0.0046975 prot_P22140 [cytoplasm] + pmet_r_2523 [endoplasmic reticulum membrane] -> H+ [endoplasmic reticulum membrane] + CMP [endoplasmic reticulum membrane] + phosphatidylethanolamine (1-18:1, 2-16:1) [endoplasmic reticulum membrane]
   Genes: EPT1 [YHR123W]

14. ethanolaminephosphotransferase (1-18:1, 2-16:1), ER membrane (No2)
   0.99562 prot_P17898 [cytoplasm] + pmet_r_2523 [endoplasmic reticulum membrane] -> H+ [endoplasmic reticulum membrane] + CMP [endoplasmic reticulum membrane] + phosphatidylethanolamine (1-18:1, 2-16:1) [endoplasmic reticulum membrane]
   Genes: CPT1 [YNL130C]

15. ethanolaminephosphotransferase (1-16:0, 2-18:1), ER membrane (arm)
   diglyceride (1-16:0, 2-18:1) + CDP-ethanolamine -> pmet_r_2524  (endoplasmic reticulum membrane)
   Genes: EPT1 [YHR123W] or CPT1 [YNL130C]

16. ethanolaminephosphotransferase (1-16:0, 2-18:1), ER membrane (No1)
   0.0046975 prot_P22140 [cytoplasm] + pmet_r_2524 [endoplasmic reticulum membrane] -> H+ [endoplasmic reticulum membrane] + CMP [endoplasmic reticulum membrane] + phosphatidylethanolamine (1-16:0, 2-18:1) [endoplasmic reticulum membrane]
   Genes: EPT1 [YHR123W]

17. ethanolaminephosphotransferase (1-16:0, 2-18:1), ER membrane (No2)
   0.99562 prot_P17898 [cytoplasm] + pmet_r_2524 [endoplasmic reticulum membrane] -> H+ [endoplasmic reticulum membrane] + CMP [endoplasmic reticulum membrane] + phosphatidylethanolamine (1-16:0, 2-18:1) [endoplasmic reticulum membrane]
   Genes: CPT1 [YNL130C]

18. ethanolaminephosphotransferase (1-16:1, 2-18:1), ER membrane (arm)
   diglyceride (1-16:1, 2-18:1) + CDP-ethanolamine -> pmet_r_2525  (endoplasmic reticulum membrane)
   Genes: EPT1 [YHR123W] or CPT1 [YNL130C]

19. ethanolaminephosphotransferase (1-16:1, 2-18:1), ER membrane (No1)
   0.0046975 prot_P22140 [cytoplasm] + pmet_r_2525 [endoplasmic reticulum membrane] -> H+ [endoplasmic reticulum membrane] + CMP [endoplasmic reticulum membrane] + phosphatidylethanolamine (1-16:1, 2-18:1) [endoplasmic reticulum membrane]
   Genes: EPT1 [YHR123W]

20. ethanolaminephosphotransferase (1-16:1, 2-18:1), ER membrane (No2)
   0.99562 prot_P17898 [cytoplasm] + pmet_r_2525 [endoplasmic reticulum membrane] -> H+ [endoplasmic reticulum membrane] + CMP [endoplasmic reticulum membrane] + phosphatidylethanolamine (1-16:1, 2-18:1) [endoplasmic reticulum membrane]
   Genes: CPT1 [YNL130C]

21. ethanolaminephosphotransferase (1-18:0, 2-18:1), ER membrane (arm)
   diglyceride (1-18:0, 2-18:1) + CDP-ethanolamine -> pmet_r_2526  (endoplasmic reticulum membrane)
   Genes: EPT1 [YHR123W] or CPT1 [YNL130C]

22. ethanolaminephosphotransferase (1-18:0, 2-18:1), ER membrane (No1)
   0.0046975 prot_P22140 [cytoplasm] + pmet_r_2526 [endoplasmic reticulum membrane] -> H+ [endoplasmic reticulum membrane] + CMP [endoplasmic reticulum membrane] + phosphatidylethanolamine (1-18:0, 2-18:1) [endoplasmic reticulum membrane]
   Genes: EPT1 [YHR123W]

23. ethanolaminephosphotransferase (1-18:0, 2-18:1), ER membrane (No2)
   0.99562 prot_P17898 [cytoplasm] + pmet_r_2526 [endoplasmic reticulum membrane] -> H+ [endoplasmic reticulum membrane] + CMP [endoplasmic reticulum membrane] + phosphatidylethanolamine (1-18:0, 2-18:1) [endoplasmic reticulum membrane]
   Genes: CPT1 [YNL130C]

24. ethanolaminephosphotransferase (1-18:1, 2-18:1), ER membrane (arm)
   diglyceride (1-18:1, 2-18:1) + CDP-ethanolamine -> pmet_r_2527  (endoplasmic reticulum membrane)
   Genes: EPT1 [YHR123W] or CPT1 [YNL130C]

25. ethanolaminephosphotransferase (1-18:1, 2-18:1), ER membrane (No1)
   0.0046975 prot_P22140 [cytoplasm] + pmet_r_2527 [endoplasmic reticulum membrane] -> H+ [endoplasmic reticulum membrane] + CMP [endoplasmic reticulum membrane] + phosphatidylethanolamine (1-18:1, 2-18:1) [endoplasmic reticulum membrane]
   Genes: EPT1 [YHR123W]

26. ethanolaminephosphotransferase (1-18:1, 2-18:1), ER membrane (No2)
   0.99562 prot_P17898 [cytoplasm] + pmet_r_2527 [endoplasmic reticulum membrane] -> H+ [endoplasmic reticulum membrane] + CMP [endoplasmic reticulum membrane] + phosphatidylethanolamine (1-18:1, 2-18:1) [endoplasmic reticulum membrane]
   Genes: CPT1 [YNL130C]

27. cholinephosphotransferase (1-16:0, 2-16:1), ER membrane (arm)
   diglyceride (1-16:0, 2-16:1) + CDP-choline -> pmet_r_2528  (endoplasmic reticulum membrane)
   Genes: EPT1 [YHR123W] or CPT1 [YNL130C]

28. cholinephosphotransferase (1-16:0, 2-16:1), ER membrane (No1)
   0.0046975 prot_P22140 [cytoplasm] + pmet_r_2528 [endoplasmic reticulum membrane] -> H+ [endoplasmic reticulum membrane] + CMP [endoplasmic reticulum membrane] + phosphatidylcholine (1-16:0, 2-16:1) [endoplasmic reticulum membrane]
   Genes: EPT1 [YHR123W]

29. cholinephosphotransferase (1-16:0, 2-16:1), ER membrane (No2)
   0.99562 prot_P17898 [cytoplasm] + pmet_r_2528 [endoplasmic reticulum membrane] -> H+ [endoplasmic reticulum membrane] + CMP [endoplasmic reticulum membrane] + phosphatidylcholine (1-16:0, 2-16:1) [endoplasmic reticulum membrane]
   Genes: CPT1 [YNL130C]

30. cholinephosphotransferase (1-16:1, 2-16:1), ER membrane (arm)
   diglyceride (1-16:1, 2-16:1) + CDP-choline -> pmet_r_2529  (endoplasmic reticulum membrane)
   Genes: EPT1 [YHR123W] or CPT1 [YNL130C]

31. cholinephosphotransferase (1-16:1, 2-16:1), ER membrane (No1)
   0.0046975 prot_P22140 [cytoplasm] + pmet_r_2529 [endoplasmic reticulum membrane] -> H+ [endoplasmic reticulum membrane] + CMP [endoplasmic reticulum membrane] + phosphatidylcholine (1-16:1, 2-16:1) [endoplasmic reticulum membrane]
   Genes: EPT1 [YHR123W]

32. cholinephosphotransferase (1-16:1, 2-16:1), ER membrane (No2)
   0.99562 prot_P17898 [cytoplasm] + pmet_r_2529 [endoplasmic reticulum membrane] -> H+ [endoplasmic reticulum membrane] + CMP [endoplasmic reticulum membrane] + phosphatidylcholine (1-16:1, 2-16:1) [endoplasmic reticulum membrane]
   Genes: CPT1 [YNL130C]

33. cholinephosphotransferase (1-18:0, 2-16:1), ER membrane (arm)
   diglyceride (1-18:0, 2-16:1) + CDP-choline -> pmet_r_2530  (endoplasmic reticulum membrane)
   Genes: EPT1 [YHR123W] or CPT1 [YNL130C]

34. cholinephosphotransferase (1-18:0, 2-16:1), ER membrane (No1)
   0.0046975 prot_P22140 [cytoplasm] + pmet_r_2530 [endoplasmic reticulum membrane] -> H+ [endoplasmic reticulum membrane] + CMP [endoplasmic reticulum membrane] + phosphatidylcholine (1-18:0, 2-16:1) [endoplasmic reticulum membrane]
   Genes: EPT1 [YHR123W]

35. cholinephosphotransferase (1-18:0, 2-16:1), ER membrane (No2)
   0.99562 prot_P17898 [cytoplasm] + pmet_r_2530 [endoplasmic reticulum membrane] -> H+ [endoplasmic reticulum membrane] + CMP [endoplasmic reticulum membrane] + phosphatidylcholine (1-18:0, 2-16:1) [endoplasmic reticulum membrane]
   Genes: CPT1 [YNL130C]

36. cholinephosphotransferase (1-18:1, 2-16:1), ER membrane (arm)
   diglyceride (1-18:1, 2-16:1) + CDP-choline -> pmet_r_2531  (endoplasmic reticulum membrane)
   Genes: EPT1 [YHR123W] or CPT1 [YNL130C]

37. cholinephosphotransferase (1-18:1, 2-16:1), ER membrane (No1)
   0.0046975 prot_P22140 [cytoplasm] + pmet_r_2531 [endoplasmic reticulum membrane] -> H+ [endoplasmic reticulum membrane] + CMP [endoplasmic reticulum membrane] + phosphatidylcholine (1-18:1, 2-16:1) [endoplasmic reticulum membrane]
   Genes: EPT1 [YHR123W]

38. cholinephosphotransferase (1-18:1, 2-16:1), ER membrane (No2)
   0.99562 prot_P17898 [cytoplasm] + pmet_r_2531 [endoplasmic reticulum membrane] -> H+ [endoplasmic reticulum membrane] + CMP [endoplasmic reticulum membrane] + phosphatidylcholine (1-18:1, 2-16:1) [endoplasmic reticulum membrane]
   Genes: CPT1 [YNL130C]

39. cholinephosphotransferase (1-16:0, 2-18:1), ER membrane (arm)
   diglyceride (1-16:0, 2-18:1) + CDP-choline -> pmet_r_2532  (endoplasmic reticulum membrane)
   Genes: EPT1 [YHR123W] or CPT1 [YNL130C]

40. cholinephosphotransferase (1-16:0, 2-18:1), ER membrane (No1)
   0.0046975 prot_P22140 [cytoplasm] + pmet_r_2532 [endoplasmic reticulum membrane] -> H+ [endoplasmic reticulum membrane] + CMP [endoplasmic reticulum membrane] + phosphatidylcholine (1-16:0, 2-18:1) [endoplasmic reticulum membrane]
   Genes: EPT1 [YHR123W]

41. cholinephosphotransferase (1-16:0, 2-18:1), ER membrane (No2)
   0.99562 prot_P17898 [cytoplasm] + pmet_r_2532 [endoplasmic reticulum membrane] -> H+ [endoplasmic reticulum membrane] + CMP [endoplasmic reticulum membrane] + phosphatidylcholine (1-16:0, 2-18:1) [endoplasmic reticulum membrane]
   Genes: CPT1 [YNL130C]

42. cholinephosphotransferase (1-16:1, 2-18:1), ER membrane (arm)
   diglyceride (1-16:1, 2-18:1) + CDP-choline -> pmet_r_2533  (endoplasmic reticulum membrane)
   Genes: EPT1 [YHR123W] or CPT1 [YNL130C]

43. cholinephosphotransferase (1-16:1, 2-18:1), ER membrane (No1)
   0.0046975 prot_P22140 [cytoplasm] + pmet_r_2533 [endoplasmic reticulum membrane] -> H+ [endoplasmic reticulum membrane] + CMP [endoplasmic reticulum membrane] + phosphatidylcholine (1-16:1, 2-18:1) [endoplasmic reticulum membrane]
   Genes: EPT1 [YHR123W]

44. cholinephosphotransferase (1-16:1, 2-18:1), ER membrane (No2)
   0.99562 prot_P17898 [cytoplasm] + pmet_r_2533 [endoplasmic reticulum membrane] -> H+ [endoplasmic reticulum membrane] + CMP [endoplasmic reticulum membrane] + phosphatidylcholine (1-16:1, 2-18:1) [endoplasmic reticulum membrane]
   Genes: CPT1 [YNL130C]

45. cholinephosphotransferase (1-18:0, 2-18:1), ER membrane (arm)
   diglyceride (1-18:0, 2-18:1) + CDP-choline -> pmet_r_2534  (endoplasmic reticulum membrane)
   Genes: EPT1 [YHR123W] or CPT1 [YNL130C]

46. cholinephosphotransferase (1-18:0, 2-18:1), ER membrane (No1)
   0.0046975 prot_P22140 [cytoplasm] + pmet_r_2534 [endoplasmic reticulum membrane] -> H+ [endoplasmic reticulum membrane] + CMP [endoplasmic reticulum membrane] + phosphatidylcholine (1-18:0, 2-18:1) [endoplasmic reticulum membrane]
   Genes: EPT1 [YHR123W]

47. cholinephosphotransferase (1-18:0, 2-18:1), ER membrane (No2)
   0.99562 prot_P17898 [cytoplasm] + pmet_r_2534 [endoplasmic reticulum membrane] -> H+ [endoplasmic reticulum membrane] + CMP [endoplasmic reticulum membrane] + phosphatidylcholine (1-18:0, 2-18:1) [endoplasmic reticulum membrane]
   Genes: CPT1 [YNL130C]

48. cholinephosphotransferase (1-18:1, 2-18:1), ER membrane (arm)
   diglyceride (1-18:1, 2-18:1) + CDP-choline -> pmet_r_2535  (endoplasmic reticulum membrane)
   Genes: EPT1 [YHR123W] or CPT1 [YNL130C]

49. cholinephosphotransferase (1-18:1, 2-18:1), ER membrane (No1)
   0.0046975 prot_P22140 [cytoplasm] + pmet_r_2535 [endoplasmic reticulum membrane] -> H+ [endoplasmic reticulum membrane] + CMP [endoplasmic reticulum membrane] + phosphatidylcholine (1-18:1, 2-18:1) [endoplasmic reticulum membrane]
   Genes: EPT1 [YHR123W]

50. cholinephosphotransferase (1-18:1, 2-18:1), ER membrane (No2)
   0.99562 prot_P17898 [cytoplasm] + pmet_r_2535 [endoplasmic reticulum membrane] -> H+ [endoplasmic reticulum membrane] + CMP [endoplasmic reticulum membrane] + phosphatidylcholine (1-18:1, 2-18:1) [endoplasmic reticulum membrane]
   Genes: CPT1 [YNL130C]